Organism: Echinochloa crus-galli

Inferred computationally, by protein orthology, from the curated rice pathway; names of forms and residue numbers follow that pathway's proteins.

Steps (the source gives no order):

Step 1: PIN LIKES mediated auxin transport from endoplasmic reticulum to cytosol
Inputs: IAA [endoplasmic reticulum lumen]
Outputs: IAA [cytosol]
Catalyst: PILS homolog auxin transporter [endoplasmic reticulum membrane], auxin transmembrane transporter activity
Where:
  IAA = indole-3-acetic acid
  PILS homolog auxin transporter = any of Homologues of PILS1, scaffold244.11, Homologues of PILS6a, Homologues of PILS7a
  Homologues of PILS1 = any of scaffold16.217, scaffold29.334
  Homologues of PILS6a = any of scaffold84.196, scaffold226.174, scaffold663.2, scaffold46.325
  Homologues of PILS7a = any of scaffold43.126, scaffold27.221, scaffold16.690

Step 2: IAA transport from vacuolar lumen to cytoplasm: WAT1 mediated
Inputs: IAA [plant-type vacuole lumen]
Outputs: IAA [cytosol]
Catalyst: Homologues of WAT1 homolog [plant-type vacuole membrane], auxin transmembrane transporter activity
Where:
  Homologues of WAT1 homolog = any of scaffold284.49, scaffold153.156, scaffold154.191

Participating genes (13): scaffold153.156, scaffold154.191, scaffold16.217, scaffold16.690, scaffold226.174, scaffold244.11, scaffold27.221, scaffold284.49, scaffold29.334, scaffold43.126, scaffold46.325, scaffold663.2, scaffold84.196

Name of the pathway: Intracellular auxin transport
Plant Reactome R-ECG-8868949; GO: obsolete auxin homeostasis (GO:0010252)

Part of: Auxin transport